Carbohydrate-active enzymes of one genome, by CAZy family (locus or protein name [GenBank protein]).
Glycoside Hydrolases (GH) in 12 proteins; GlycosylTransferases (GT) in 22 proteins; Polysaccharide Lyases (PL) in 1 proteins; Carbohydrate Esterases (CE) in 2 proteins; Carbohydrate-Binding Modules (CBM) in 6 proteins

GH1
  B9Y33_00115 [AWR27805.1]
  B9Y33_04105 [AWR28538.1]
GH13
  B9Y33_07915 [AWR29204.1]
  B9Y33_13210 [AWR30168.1]
GH32
  B9Y33_04955 [AWR28685.1]
GH73
  B9Y33_03510 [AWR30380.1]
  B9Y33_01610 [AWR28073.1]
  B9Y33_06535 [AWR28943.1]
GH170
  B9Y33_00490 [AWR30349.1]
GHnc
  B9Y33_02045 [AWR28154.1]
  B9Y33_04630 [AWR28630.1]
  B9Y33_05345 [AWR28757.1]
GT2
  B9Y33_00160 [AWR27813.1]
  B9Y33_11900 [AWR29941.1]
  B9Y33_12225 [AWR30004.1]
  B9Y33_02075 [AWR28159.1]
  B9Y33_01500 [AWR28054.1]
GT4
  B9Y33_10620 (fragment) [AWR29701.1]
  B9Y33_12620 [AWR30075.1]
  B9Y33_01590 [AWR28069.1]
  B9Y33_00790 [AWR27931.1]
  B9Y33_00640 [AWR27901.1]
  B9Y33_08170 [AWR29251.1]
  B9Y33_12615 [AWR30074.1]
  B9Y33_00655 [AWR27904.1]
GT8
  B9Y33_01595 [AWR28070.1]
GT26
  B9Y33_12245 [AWR30008.1]
GT28
  B9Y33_08380 [AWR29290.1]
  B9Y33_10730 [AWR29720.1]
GT51
  B9Y33_06780 [AWR28987.1]
  B9Y33_05800 [AWR28844.1]
  B9Y33_08210 [AWR29259.1]
GT119
  B9Y33_10210 [AWR29624.1]
  B9Y33_04695 [AWR28641.1]
PL8
  B9Y33_04035 [AWR28525.1]
CE4
  B9Y33_01490 [AWR28052.1]
CE9
  B9Y33_11915 [AWR29943.1]
CBM50
  B9Y33_11610 [AWR29884.1]
  B9Y33_00895 [AWR27951.1]
  B9Y33_09350 [AWR29473.1]
  B9Y33_08040 [AWR29228.1]
CBM50+CBM50
  B9Y33_12100 [AWR29979.1]
CBM50+CBM50+CBM50
  B9Y33_13265 [AWR30177.1]

Name of this entry: Staphylococcus aureus 101110041-3.